Organism: Pyruvatibacter mobilis. Proteins placed by automatic annotation (unreviewed entries).

Sub-pathway: L-serine from 3-phospho-D-glycerate
Step 1 of 3: phosphoglycerate dehydrogenase (EC 1.1.1.95); 2-oxoglutarate reductase (EC 1.1.1.399). Genes: GTQ45_13240 (A0A845QE49)
  (2R)-3-phosphoglycerate + NAD(+) = 3-phosphooxypyruvate + NADH + H(+) [RHEA:12641]
  (R)-2-hydroxyglutarate + NAD(+) = 2-oxoglutarate + NADH + H(+) [RHEA:49612]
Step 2 of 3: phosphoserine transaminase (EC 2.6.1.52). Genes: GTQ45_13245 (A0A845QES9)
  O-phospho-L-serine + 2-oxoglutarate = 3-phosphooxypyruvate + L-glutamate [RHEA:14329]
Step 3 of 3: phosphoserine phosphatase (EC 3.1.3.3). Genes: serB (GTQ45_12635, A0A845QEZ2)
  O-phospho-L-serine + H2O = L-serine + phosphate [RHEA:21208]
  O-phospho-D-serine + H2O = D-serine + phosphate [RHEA:24873]

Pathway: L-serine biosynthesis (amino-acid biosynthesis) in Pyruvatibacter mobilis.
